MapMan bin: Photosynthesis > photophosphorylation > chlororespiration > NADH dehydrogenase-like (NDH) complex > assembly and maintenance > Cpn60 chaperonin heterodimer
Species: Miscanthus sinensis
Database: MapMan bin assignment (PLAZA 5.0)
Identifier: 1.1.8.1.6.2
Parent bin: Photosynthesis > photophosphorylation > chlororespiration > NADH dehydrogenase-like (NDH) complex > assembly and maintenance
Child terms with annotated genes: Photosynthesis > photophosphorylation > chlororespiration > NADH dehydrogenase-like (NDH) complex > assembly and maintenance > Cpn60 chaperonin heterodimer > subunit alpha (6); Photosynthesis > photophosphorylation > chlororespiration > NADH dehydrogenase-like (NDH) complex > assembly and maintenance > Cpn60 chaperonin heterodimer > subunit beta (5)

Photosynthesis > photophosphorylation > chlororespiration > NADH dehydrogenase-like (NDH) complex > assembly and maintenance > Cpn60 chaperonin heterodimer > subunit alpha (6):
Misin17G112500 MisinT057300 Misin16G103700 Misin16G001700 Misin04G124100 Misin03G122900

Photosynthesis > photophosphorylation > chlororespiration > NADH dehydrogenase-like (NDH) complex > assembly and maintenance > Cpn60 chaperonin heterodimer > subunit beta (5):
Misin02G415600, Misin07G338000, Misin18G018700, Misin19G012700, MisinT361600
